L-tryptophan degradation via pyruvate pathway in Vibrio quintilis

Class: Amino-acid degradation. Proteins placed by automatic annotation (unreviewed entries).

Sub-pathway: indole and pyruvate from L-tryptophan
Step 1 of 1: tryptophanase (EC 4.1.99.1). Genes: tnaA (VQ7734_02276, A0A1M7YUZ8)
  L-tryptophan + H2O = indole + pyruvate + NH4(+) [RHEA:19553]
